Organism: Aliidiomarina haloalkalitolerans. Proteins placed by automatic annotation (unreviewed entries).

Sub-pathway: (S)-dihydroorotate from bicarbonate
Step 1 of 3: carbamoyl-phosphate synthase (glutamine-hydrolyzing) (EC 6.3.5.5); glutaminase (EC 3.5.1.2). Genes: carA (CWE06_04125, A0A432VZE9)
  hydrogencarbonate + L-glutamine + 2 ATP + H2O = carbamoyl phosphate + L-glutamate + 2 ADP + phosphate + 2 H(+) [RHEA:18633]
  L-glutamine + H2O = L-glutamate + NH4(+) [RHEA:15889]
Step 1 of 3: carbamoyl-phosphate synthase (glutamine-hydrolyzing) (EC 6.3.5.5); carbamoyl-phosphate synthase (ammonia) (EC 6.3.4.16). Genes: carB (CWE06_04120, A0A432VZD8)
  hydrogencarbonate + L-glutamine + 2 ATP + H2O = carbamoyl phosphate + L-glutamate + 2 ADP + phosphate + 2 H(+) [RHEA:18633]
  hydrogencarbonate + NH4(+) + 2 ATP = carbamoyl phosphate + 2 ADP + phosphate + 2 H(+) [RHEA:18029]
Step 2 of 3: aspartate carbamoyltransferase (EC 2.1.3.2). Genes: CWE06_07010 (A0A432VU08)
  carbamoyl phosphate + L-aspartate = N-carbamoyl-L-aspartate + phosphate + H(+) [RHEA:20013]
Step 3 of 3: dihydroorotase (EC 3.5.2.3). Genes: pyrC (CWE06_11960, A0A432VPK7)
  (S)-dihydroorotate + H2O = N-carbamoyl-L-aspartate + H(+) [RHEA:24296]

Sub-pathway: orotate from (S)-dihydroorotate (quinone route)
Step 1 of 1: dihydroorotate dehydrogenase (quinone) (EC 1.3.5.2). Genes: pyrD (CWE06_02010, A0A432VY75)
  (S)-dihydroorotate + a quinone = orotate + a quinol [RHEA:30187]

Sub-pathway: UMP from orotate
Step 1 of 2: orotate phosphoribosyltransferase (EC 2.4.2.10). Genes: pyrE (CWE06_09965, A0A432VRQ9)
  orotidine 5'-phosphate + diphosphate = orotate + 5-phospho-alpha-D-ribose 1-diphosphate [RHEA:10380]
Step 2 of 2: orotidine-5'-phosphate decarboxylase (EC 4.1.1.23). Genes: pyrF (CWE06_02400, A0A432VYI5)
  orotidine 5'-phosphate + H(+) = UMP + CO2 [RHEA:11596]

Pathway: UMP biosynthesis via de novo pathway (pyrimidine metabolism) in Aliidiomarina haloalkalitolerans.
